Organism: Elaeis guineensis
Source: MapMan bin assignment (PLAZA 5.0)

Genes assigned to this bin (3):
- p5.00_sc00004_p0198
- p5.00_sc00103_p0027
- p5.00_sc00508_p0003

MapMan bin: Protein homeostasis > proteolysis > metallopeptidase activities > M3-class metalloprotease
Identifier: 19.4.5.1
Parent bin: Protein homeostasis > proteolysis > metallopeptidase activities
